Target: PLG
Organism: Homo sapiens
Evidence: text mining, prediction, high-throughput screens or automatic expansion of pathway diagrams; not curated as such by hand
Identifier: P00747
Protein name: Plasminogen

Text-mined or predicted regulation:
1. SPDEF (SAM pointed domain-containing Ets transcription factor) induces transcription of PLG [ExTRI; PMID 18579687, 21446014]
2. CEBPB (CCAAT/enhancer-binding protein beta) induces transcription of PLG [ExTRI; PMID 15613028]
3. HIF1A (Hypoxia-inducible factor 1-alpha) induces transcription of PLG [ExTRI; PMID 19490965]
4. HMGA2 (High mobility group protein HMGI-C) induces transcription of PLG [ExTRI; PMID 21566082]
5. HOXB2 (Homeobox protein Hox-B2) induces transcription of PLG [ExTRI; PMID 11689350]
6. KLF5 (Krueppel-like factor 5) induces transcription of PLG [ExTRI; PMID 21566082]
7. KLF6 (Krueppel-like factor 6) induces transcription of PLG [ExTRI; PMID 10666204]
8. NFKBIB (NF-kappa-B inhibitor beta) induces transcription of PLG [ExTRI; PMID 10373501]
9. NR0B1 (Nuclear receptor subfamily 0 group B member 1) induces transcription of PLG [ExTRI; PMID 11278756]
10. RORA (Nuclear receptor ROR-alpha) induces transcription of PLG [ExTRI; PMID 21818335]
11. SP1 (Transcription factor Sp1) induces transcription of PLG [ExTRI; PMID 17663741]
12. Transcription factors without a cited paper, each regulates transcription of PLG: CEBPA, CTCF, EGR1, FOS, FOXA1, STAT1, TFAP2C [PAZAR, DoRothEA confidence D]; HNF4A [ENCODE-proximal, PAZAR, DoRothEA confidence D]